Pathway: Flagellar assembly - Lysinibacillus agricola
KEGG pathway lagr02040
Organism: Lysinibacillus agricola (Prokaryotes > Bacteria > Bacilli > Lysinibacillus)
Genes are placed on KEGG's reference pathway by orthology. The organism may not use every step.
Class: Cellular Processes > Cell motility

[Genes]
- fliE (FJQ98_06090): flagellar hook-basal body complex protein FliE [K02408]
- fliF (FJQ98_06095): flagellar M-ring protein FliF [K02409]
- fliG (FJQ98_06100): flagellar motor switch protein FliG [K02410]
- fliH (FJQ98_06105): flagellar assembly protein FliH [K02411]
- fliI (FJQ98_06110): flagellar protein export ATPase FliI [K02412; EC 7.4.2.8]
- fliJ (FJQ98_06115): flagellar export protein FliJ [K02413]
- FJQ98_06125: flagellar hook-length control protein FliK [K02414]
- fliL (FJQ98_06150): flagellar basal body-associated protein FliL [K02415]
- fliM (FJQ98_06155): flagellar motor switch protein FliM [K02416]
- fliY (FJQ98_06160): flagellar motor switch phosphatase FliY [K02417]
- FJQ98_06170: flagellar biosynthetic protein FliO [K02418]
- fliP (FJQ98_06175): flagellar type III secretion system pore protein FliP [K02419]
- fliQ (FJQ98_06180): flagellar biosynthesis protein FliQ [K02420]
- fliR (FJQ98_06185): flagellar type III secretion system protein FliR [K02421]
- flhA (FJQ98_06195): flagellar biosynthesis protein FlhA [K02400]
- flhB (FJQ98_06190): flagellar biosynthesis protein FlhB [K02401]
- flgB (FJQ98_06080): flagellar basal body rod protein FlgB [K02387]
- flgC (FJQ98_06085): flagellar basal body rod protein FlgC [K02388]
- flgD (FJQ98_06130): flagellar hook assembly protein FlgD [K02389]
- FJQ98_06140: flagellar hook-basal body complex protein [K02390]
- FJQ98_03685: flagellar hook-basal body protein [K02391]
- FJQ98_03690: flagellar hook-basal body protein [K02392]
- flgK (FJQ98_03985): flagellar hook-associated protein FlgK [K02396]
- flgL (FJQ98_03990): flagellar hook-associated protein FlgL [K02397]
- FJQ98_03760: flagellin [K02406]
- hag (FJQ98_04010): flagellin Hag [K02406]
- fliD (FJQ98_04185): flagellar filament capping protein FliD [K02407]
- fliS (FJQ98_04195): flagellar export chaperone FliS [K02422]
- FJQ98_04190: flagellar protein FliT [K02423]
- motA (FJQ98_22740): flagellar motor stator protein MotA [K02556]
- motB (FJQ98_22735): flagellar motor protein MotB [K02557]
- flgM (FJQ98_03975): flagellar biosynthesis anti-sigma factor FlgM [K02398]
- rpoD (FJQ98_19170): RNA polymerase sigma factor RpoD [K03086]
- rpoN (FJQ98_07485): RNA polymerase factor sigma-54 [K03092]
- rpoN (FJQ98_19525): RNA polymerase factor sigma-54 [K03092]
- rpoN (FJQ98_26110): RNA polymerase factor sigma-54 [K03092]
- FJQ98_06240: FliA/WhiG family RNA polymerase sigma factor [K02405]

[Related pathways]
- Bacterial chemotaxis; Bacterial secretion system
